Organism: Microterricola viridarii. Proteins placed by automatic annotation (unreviewed entries).

Member: glucuronate isomerase (EC 5.3.1.12). Genes: AWU67_15530 (A0A0Y0QAJ4), SAMN04489834_2226 (A0A1H1VC96)
  D-glucuronate = D-fructuronate [RHEA:13049]

Pathway: pentose and glucuronate interconversion (carbohydrate metabolism) in Microterricola viridarii.
